Organism: Davidia involucrata
Source: MapMan bin assignment (PLAZA 5.0)

P4-type ATPase component (19):
Dinv00507 Dinv02916 Dinv04013 Dinv04805 Dinv06872 Dinv06874 Dinv16544 Dinv16545 Dinv16970 Dinv23910 Dinv24590 Dinv24937 Dinv25352 Dinv27421 Dinv31147 Dinv33483 Dinv35073 Dinv37895 Dinv38605

Regulatory component (5):
Dinv06072, Dinv28247, Dinv19574, Dinv06070, Dinv42462

MapMan bin: Lipid metabolism > lipid trafficking > endoplasmic reticulum-plastid lipid transfer > phospholipid transverse translocation > ALA-ALIS flippase complex
Identifier: 5.8.2.1.1
Parent bin: Lipid metabolism > lipid trafficking > endoplasmic reticulum-plastid lipid transfer > phospholipid transverse translocation
Child terms with annotated genes: Lipid metabolism > lipid trafficking > endoplasmic reticulum-plastid lipid transfer > phospholipid transverse translocation > ALA-ALIS flippase complex > P4-type ATPase component ALA (19); Lipid metabolism > lipid trafficking > endoplasmic reticulum-plastid lipid transfer > phospholipid transverse translocation > ALA-ALIS flippase complex > regulatory component ALIS (5)
